Pathway: Oxidative phosphorylation - Macrococcus animalis
KEGG pathway manm00190
Organism: Macrococcus animalis (Prokaryotes > Bacteria > Bacilli > Macrococcus)
Derived from the reference map by orthology, which does not show that the pathway is active here.
Only part of this genome's gene assignments is listed here.
Class: Metabolism > Energy metabolism

[Reactions]
Succinate + Quinone => Fumarate + Hydroquinone. Quinone + Succinate <=> Hydroquinone + Fumarate (R02164, EC 1.3.5.1). Catalysed by succinate dehydrogenase flavoprotein subunit: sdhA (ACMGE9_10910); succinate dehydrogenase iron-sulfur subunit: sdhB (ACMGE9_10915).

[Other genes on the map]
ACMGE9_09415: RNA degradosome polyphosphate kinase [K00937; EC 2.7.4.1]
atpB (ACMGE9_08060): (GenBank) F0F1 ATP synthase subunit A [K02108]
atpE (ACMGE9_08065): F-type H+-transporting ATPase subunit c [K02110]
atpA (ACMGE9_08080): F-type H+/Na+-transporting ATPase subunit alpha [K02111; EC 7.1.2.2, 7.2.2.1]
atpD (ACMGE9_08090): F-type H+/Na+-transporting ATPase subunit beta [K02112; EC 7.1.2.2, 7.2.2.1]
atpH (ACMGE9_08075): F-type H+-transporting ATPase subunit delta [K02113]
atpG (ACMGE9_08085): F-type H+-transporting ATPase subunit gamma [K02115]
cyoE (ACMGE9_01480): heme o synthase [K02257; EC 2.5.1.141]
qcrB (ACMGE9_12210): quinol---cytochrome c reductase cytochrome b subunit, bacillus type [K03887; EC 7.1.1.8]

[Modules complete in this genome]
Cytochrome bc1 complex respiratory unit (M00151)
F-type ATPase, prokaryotes and chloroplasts (M00157)
